Pathway: Bacterial invasion of epithelial cells - Glarea lozoyensis
KEGG pathway glz05100
Organism: Glarea lozoyensis (Eukaryotes > Fungi > Ascomycetes > Leotiomycetes)
The steps and any description are KEGG's general ones. This genome's genes are matched to them by orthology.
Class: Human Diseases > Infectious disease: bacterial

Interactions and regulation (reference wiring, genes placed by orthology):
- GLAREA_09946 [CDC42] activates GLAREA_02581 [WASL].
- GLAREA_02581 [WASL] activates GLAREA_10346 [ACTR2] group (GLAREA_10346 [ACTR2], GLAREA_01540 [ACTR3], GLAREA_07327 [ARPC5], GLAREA_01915 [ARPC4], GLAREA_03946 [ARPC3], GLAREA_11208 [ARPC1A_B], GLAREA_00754 [ARPC2]).

Genes:
- GLAREA_09946: P-loop containing nucleoside triphosphate hydrolase [K04393]
- GLAREA_08152: P-loop containing nucleoside triphosphate hydrolase [K04392]
- GLAREA_02581: PH [K23612]
- GLAREA_10346: Actin-like ATPase [K17260]
- GLAREA_01540: Actin-like ATPase [K18584]
- GLAREA_11208: WD40 repeat-like protein [K05757]
- GLAREA_00754: Arp2/3 complex subunit [K05758]
- GLAREA_03946: Arp2/3 complex 21 kDa subunit ARPC3 [K05756]
- GLAREA_01915: Arp2/3 complex subunit [K05755]
- GLAREA_07327: Arp2/3 complex 16 kDa subunit ARPC5 [K05754]
- GLAREA_05289: P-loop containing nucleoside triphosphate hydrolase [K16938]
- GLAREA_00403: Clathrin heavy-chain terminal [K04646]
- GLAREA_10611: The spindle assembly checkpoint protein mad2 [K13728]
- GLAREA_05734: ARM repeat-containing protein [K12366]
- GLAREA_05297: P-loop containing nucleoside triphosphate hydrolase [K04513]
